AGORA2 Providencia rustigianii DSM 4541: Vitamin B2 metabolism
Organism: Providencia rustigianii DSM 4541
12 reactions and 26 genes.
Reactions are grouped by the subsystem they have in other AGORA2 strains.

- D-ribulose 5-phosphate(2-) => 3,4-dihydroxy-2-butanone 4-phosphate + Formate + H+ in the cytoplasm. 3,4-Dihydroxy-2-butanone-4-phosphate synthase (EC 4.1.99.12), encoded by (500637.6.peg.1004 and 500637.6.peg.3242) or (500637.6.peg.1004 and 500637.6.peg.3705) or (500637.6.peg.3242 and 500637.6.peg.5348) or (500637.6.peg.3705 and 500637.6.peg.5348).
- 4-(1-D-Ribitylamino)-5-aminouracil + 3,4-dihydroxy-2-butanone 4-phosphate => 6,7-Dimethyl-8-(1-D-ribityl)lumazine + 2 H2O + phosphate in the cytoplasm. riboflavin synthase (EC 2.5.1.9), encoded by 500637.6.peg.437 or 500637.6.peg.6653.
- 2 6,7-Dimethyl-8-(1-D-ribityl)lumazine => 4-(1-D-Ribitylamino)-5-aminouracil + Riboflavin in the cytoplasm. riboflavin synthase (EC 2.5.1.9), encoded by 500637.6.peg.2842 and 500637.6.peg.4023.
- ATP + Riboflavin => ADP + FMN + H+ in the cytoplasm. Riboflavin Kinase (EC 2.7.1.26), encoded by 500637.6.peg.380 or 500637.6.peg.6710.
- ATP + FMN + H+ => FAD + Diphosphate in the cytoplasm. FMN Adenylyltransferase (EC 2.7.7.2), encoded by 500637.6.peg.380 or 500637.6.peg.6710.
- 4 Fe2+ + 4 H+ + O2 => 4 Fe3+ + 2 H2O in the cytoplasm. Ferroxidase (EC 1.16.3.1), encoded by 500637.6.peg.3074 or 500637.6.peg.4485.
- GTP + 3 H2O => 2,5-Diamino-6-hydroxy-4-(5-phosphoribosylamino)-pyrimidine + Formate + 2 H+ + Diphosphate in the cytoplasm. GTP cyclohydrolase II (EC 3.5.4.25), encoded by 500637.6.peg.3242 or 500637.6.peg.3705.
- 2,5-Diamino-6-hydroxy-4-(5-phosphoribosylamino)-pyrimidine + H2O + H+ => 5-Amino-6-(5-phosphoribosylamino)uracil + Ammonium in the cytoplasm. diaminohydroxyphosphoribosylaminopyrimidine deaminase (EC 3.5.4.26), encoded by 500637.6.peg.375 or 500637.6.peg.436 or 500637.6.peg.6654 or 500637.6.peg.6715.
- 5-Amino-6-(5-phosphoribosylamino)uracil + H+ + NADPH => 5-Amino-6-(5-phosphoribitylamino)uracil + NADP+ in the cytoplasm. 5-amino-6-(5-phosphoribosylamino)uracil reductase (EC 1.1.1.193), encoded by 500637.6.peg.436 or 500637.6.peg.6654.
- 5-Amino-6-(5-phosphoribitylamino)uracil + H2O => 4-(1-D-Ribitylamino)-5-aminouracil + phosphate in the cytoplasm. pyrimidine phosphatase (EC 3.1.3.-), no gene assigned.
- ATP + GTP => AMP + Guanosine 3-diphosphate 5-triphosphate + H+ in the cytoplasm. GTP diphosphokinase (EC 2.7.6.5), encoded by 500637.6.peg.1330 or 500637.6.peg.2003 or 500637.6.peg.5027 or 500637.6.peg.6363.
- H2O + NMN => phosphate + N-Ribosylnicotinamide in the cytoplasm. 5-Nucleotidase (dTMP) (EC 3.1.3.35, 3.1.3.5, 3.1.3.89), encoded by 500637.6.peg.1831 or 500637.6.peg.2034 or 500637.6.peg.3444 or 500637.6.peg.4316 or 500637.6.peg.5717 or 500637.6.peg.6332.